AGORA2 Ochrobactrum anthropi CTS 325: Glucosinolate biosynthesis
Organism: Ochrobactrum anthropi CTS 325
6 reactions and 1 gene.
Reactions are grouped by the subsystem they have in other AGORA2 strains.

1. dihomomethionine:2-oxo-acid aminotransferase (DHMETAT)
   L-2-Amino acid + 2-Oxo-6-methylthiohexanoic acid ⇌ 2-Oxocarboxylate + Dihomomethionine  (cytoplasm)
   Genes: WP_010658215.1

2. hexahomomethionine:2-oxo-acid aminotransferase (HHMETAT)
   L-2-Amino acid + 2-Oxo-10-methylthiodecanoic acid ⇌ 2-Oxocarboxylate + Hexahomomethionine  (cytoplasm)
   Genes: WP_010658215.1

3. homomethionine:2-oxo-acid aminotransferase (HMETAT)
   2-Oxo-5-methylthiopentanoic acid + L-2-Amino acid ⇌ 2-Oxocarboxylate + Homomethionine  (cytoplasm)
   Genes: WP_010658215.1

4. pentahomomethionine:2-oxo-acid aminotransferase (PHMETAT)
   9-Methylthio-2-nonanoic acid + L-2-Amino acid ⇌ 2-Oxocarboxylate + Pentahomomethionine  (cytoplasm)
   Genes: WP_010658215.1

5. tetrahomomethionine:2-oxo-acid aminotransferase (THMAT)
   8-Methylthio-2-octanoic acid + L-2-Amino acid ⇌ 2-Oxocarboxylate + Tetrahomomethionine  (cytoplasm)
   Genes: WP_010658215.1

6. trihomomethionine:2-oxo-acid aminotransferase (THMETAT)
   2-Oxo-7-methylthioheptanoic acid + L-2-Amino acid ⇌ 2-Oxocarboxylate + Trihomomethionine  (cytoplasm)
   Genes: WP_010658215.1